Fatty acid beta-oxidation in Lentinus brumalis

Class: Lipid metabolism. Proteins placed by automatic annotation (unreviewed entries).

Other members. Genes: OH76DRAFT_457577 (A0A371DDG3), OH76DRAFT_1395412 (A0A371DYF4)
